Organism: Staphylospora marina SCSIO 07575, genome GCF_003856495.1 (Bacilli); 21 of 21 orthologous groups of one pathway present.

- RpsA, Ribosomal protein S1 (COG0539): EG886_RS06155 (WP_124727313.1, 384 aa)
- RpsB, Ribosomal protein S2 (COG0052): EG886_RS07525 (WP_124727557.1, 235 aa)
- RpsC, Ribosomal protein S3 (COG0092): EG886_RS00925 (WP_124726407.1, 220 aa)
- RpsD, Ribosomal protein S4 or related protein (COG0522): EG886_RS10180 (WP_124728039.1, 200 aa)
- RpsE, Ribosomal protein S5 (COG0098): EG886_RS00980 (WP_277423824.1, 172 aa)
- RpsF, Ribosomal protein S6 (COG0360): EG886_RS13185 (WP_124728575.1, 97 aa)
- RpsG, Ribosomal protein S7 (COG0049): EG886_RS00860 (WP_124726394.1, 156 aa)
- RpsH, Ribosomal protein S8 (COG0096): EG886_RS00965 (WP_124726414.1, 132 aa)
- RpsI, Ribosomal protein S9 (COG0103): EG886_RS01070 (WP_124726434.1, 130 aa)
- RpsJ, Ribosomal protein S10 (COG0051): EG886_RS00890 (WP_124726400.1, 102 aa)
- RpsK, Ribosomal protein S11 (COG0100): EG886_RS01030 (WP_124726426.1, 131 aa)
- RpsL, Ribosomal protein S12 (COG0048): EG886_RS00855 (WP_124726393.1, 137 aa)
- RpsM, Ribosomal protein S13 (COG0099): EG886_RS01025 (WP_124726425.1, 122 aa)
- RpsN, Ribosomal protein S14 (COG0199): EG886_RS00960 (WP_124726413.1, 61 aa)
- RpsO, Ribosomal protein S15P/S13E (COG0184): EG886_RS07395 (WP_124727535.1, 89 aa)
- RpsP, Ribosomal protein S16 (COG0228): EG886_RS07860 (WP_124727620.1, 91 aa)
- RpsQ, Ribosomal protein S17 (COG0186): EG886_RS00940 (WP_124726410.1, 88 aa)
- RpsR, Ribosomal protein S18 (COG0238): EG886_RS13175 (WP_033100473.1, 75 aa)
- RpsS, Ribosomal protein S19 (COG0185): EG886_RS00915 (WP_124726405.1, 92 aa)
- RpsT, Ribosomal protein S20 (COG0268): EG886_RS09155 (WP_124727852.1, 89 aa)
- RpsU, Ribosomal protein S21 (COG0828): EG886_RS09055 (WP_124727833.1, 58 aa)

Pathway or system: Ribosome 30S subunit.
